RAC2 GTPase cycle

Organism: Bos taurus
Source: Reactome R-BTA-9013404

Inferred computationally, by protein orthology, from the curated human pathway; names of forms and residue numbers follow that pathway's proteins.

References, PMID: 12468931, 23850828, 32542921

Parent pathway: RHO GTPase cycle

Steps, following the curated links (steps without a link are placed after those that make their inputs):

Reaction 1: RAC2 GEFs activate RAC2
Reaction: GTP [cytosol] + RAC2:GDP [plasma membrane] => GDP [cytosol] + RAC2:GTP [plasma membrane]
Catalyst: RAC2 GEFs [cytosol], guanyl-nucleotide exchange factor activity
Where:
  RAC2:GDP = complex of GDP, RAC2
  RAC2:GTP = complex of GTP, RAC2
  RAC2 GEFs = any of ABR, BCR, DEF6, DOCK2, Homologues of MCF2, PREX1, TRIO, VAV1, VAV2, VAV3, DOCK1, DOCK3, DOCK4, DOCK10, SWAP70
  Homologues of MCF2 = any of MCF2, LOC112445816
References, PMID: 17214551, 16243035, 10847683, 18191593, 18056264, 23757206, 17698854, 16243036, 24623723, 15542837, 18662984, 14675773, 11919634, 11704860, 7479768, 21151158, 25862245, 23255595, 17158234, 17060455, 15023524
Leads to: step 4, step 2, step 10, step 6, step 8

Reaction 2: RAC2 GAPs stimulate RAC2 GTPase activity
Reaction: H2O [cytosol] + RAC2:GTP [plasma membrane] => Pi [cytosol] + RAC2:GDP [plasma membrane]
Catalyst: RAC2 GAPs [cytosol], GTPase activator activity
Where:
  RAC2 GAPs = any of ARHGAP1, ARHGAP26, ARHGAP35, ABR, ARHGAP17, ARHGAP21 homologue F1MHG5, ARHGAP32, ARHGAP39, ARHGAP42, BCR, DEPDC1B, OPHN1, PIK3R1, PIK3R2, RACGAP1, SYDE1
References, PMID: 17765681, 31871319, 7479768, 27481945, 16777452

Reaction 3: RAC2 GDIs block activation of RAC2
Reaction: ARHGDIA [cytosol] + RAC2:GDP [plasma membrane] => ARHGDIA:RAC2:GDP [cytosol]
Where:
  ARHGDIA:RAC2:GDP = complex of ARHGDIA, RAC2:GDP
References, PMID: 9113980, 1464587

Reaction 4: RAC2 translocates to the mitochondrial membrane
Reaction: RAC2:GTP [plasma membrane] => RAC2:GTP [mitochondrial outer membrane]
References, PMID: 26016997
Leads to: step 5

Reaction 5: RAC2 binds effectors at the mitochondrial outer membrane
Reaction: RAC2 mitochondrial effectors + RAC2:GTP => RAC2:GTP:RAC2 mitochondrial effectors
Compartment: mitochondrial outer membrane
Where:
  RAC2 mitochondrial effectors = any of ARMCX3, MTX1, SAMM50
  RAC2:GTP:RAC2 mitochondrial effectors = complex of RAC2 mitochondrial effectors, RAC2:GTP
References, PMID: 31871319, 26016997

Reaction 6: RAC2 translocates to the ER membrane
Reaction: RAC2:GTP [plasma membrane] => RAC2:GTP [endoplasmic reticulum membrane]
References, PMID: 11149925
Leads to: step 7

Reaction 7: RAC2 binds effectors at the ER membrane
Reaction: RAC2 endoplasmic reticulum effectors + RAC2:GTP => RAC2:GTP:RAC2 endoplasmic reticulum effectors
Compartment: endoplasmic reticulum membrane
Where:
  RAC2 endoplasmic reticulum effectors = any of ANKLE2, EMD, ESYT1, LBR, RBM39(2-911), LMAN1, PGRMC2, VAPB, VRK2
  RAC2:GTP:RAC2 endoplasmic reticulum effectors = complex of RAC2 endoplasmic reticulum effectors, RAC2:GTP
References, PMID: 31871319

Reaction 8: RAC2 translocates to the phagocytic vesicle membrane
Reaction: RAC2:GTP [plasma membrane] => RAC2:GTP [phagocytic vesicle membrane]
References, PMID: 15169870, 16081809, 23870057
Leads to: step 9

Reaction 9: RAC2 binds effectors at the phagocytic vesicle membrane
Reaction: NOX2 complex + RAC2:GTP => NOX2 complex:RAC2:GTP
Compartment: phagocytic vesicle membrane
Where:
  NOX2 complex = complex of p-6S-NCF1, flavocytochrome b558 catalytic core, p-T154,S315-NCF4 homologue A0A3Q1MKI4, phospho-NCF2
  p-6S-NCF1: with O-phospho-L-serine at 303, O-phospho-L-serine at 304, O-phospho-L-serine at 320, O-phospho-L-serine at 328, O-phospho-L-serine at 345, O-phospho-L-serine at 348
  flavocytochrome b558 catalytic core = complex of CYBA, CYBB
  p-T154,S315-NCF4 homologue A0A3Q1MKI4: with O-phospho-L-threonine at 154, O-phospho-L-serine at 315
  phospho-NCF2: with O-phospho-L-threonine at 233
  NOX2 complex:RAC2:GTP = complex of NOX2 complex, RAC2:GTP
References, PMID: 11145705, 1660188, 15814684

Reaction 10: RAC2 binds effectors at the plasma membrane
Reaction: RAC2 plasma membrane effectors [cytosol] + RAC2:GTP [plasma membrane] => RAC2:GTP:RAC2 cytosolic effectors [plasma membrane]
Where:
  RAC2 plasma membrane effectors = any of IQGAP1 dimer, GARRE1, PAK1 dimer, PAK4, PI3K alpha, PLD2, A0A3Q1MQK6, ABI2, BAIAP2L1, CAV1, CDC42, CDC42EP1, CDC42EP4, DEPDC1B, DIAPH3, F1MFC2, EPHA2, GIT1, GIT2, ITGB1, LAMTOR1, MCAM, MPP7, A0A3Q1M7W5, NHS, PAK2 dimer, A0A3Q1LUM6(1-207), SLITRK5, STBD1, TAOK3, TFRC(1-760), A0A3Q1LIE9, WAVE2 Regulatory Complex
  IQGAP1 dimer = complex of 2 IQGAP1
  PAK1 dimer = complex of 2 PAK1
  PI3K alpha = complex of PIK3CA, PI3K-regulatory subunits
  PI3K-regulatory subunits = any of PIK3R1, PIK3R2, PIK3R3
  DIAPH3 (as a complex) = complex of 2 DIAPH3
  PAK2 dimer = complex of 2 PAK2
  WAVE2 Regulatory Complex = complex of A0A3Q1M7W5, NCKAP1L, WASF2, BRK1, ABI, CYFIP1
  ABI = any of A0A3Q1MQK6, ABI2
  RAC2:GTP:RAC2 cytosolic effectors = complex of RAC2 plasma membrane effectors, RAC2:GTP
References, PMID: 8645157, 31871319, 11145705, 1660188, 21378159, 15169870, 17269730, 15814684, 9705280, 31389670

Members (85): A0A3Q1LIE9, A0A3Q1LUM6, A0A3Q1M7W5, A0A3Q1MKI4, A0A3Q1MQK6, ABI2, ABR, ANKLE2, ARHGAP1, ARHGAP17, ARHGAP26, ARHGAP32, ARHGAP35, ARHGAP39, ARHGAP42, ARHGDIA, ARMCX3, BAIAP2L1, BCR, BRK1, CAV1, CDC42, CDC42EP1, CDC42EP4, CYBA, CYBB, CYFIP1, DEF6, DEPDC1B, DIAPH3, DOCK1, DOCK10, DOCK2, DOCK3, DOCK4, EMD, EPHA2, ESYT1, F1MFC2, F1MHG5, GARRE1, GIT1, GIT2, IQGAP1, ITGB1, LAMTOR1, LBR, LMAN1, LOC112445816, MCAM, MCF2, MPP7, MTX1, NCF1, NCF2, NCKAP1L, NHS, OPHN1, PAK1, PAK2, PAK4, PGRMC2, PIK3CA, PIK3R1, PIK3R2, PIK3R3, PLD2, PREX1, RAC2, RACGAP1, RBM39, SAMM50, SLITRK5, STBD1, SWAP70, SYDE1, TAOK3, TFRC, TRIO, VAPB, VAV1, VAV2, VAV3, VRK2, WASF2